One subsystem of AGORA2 Desulfovibrio desulfuricans subsp desulfuricans DSM 642, a genome-scale metabolic model of Desulfovibrio desulfuricans subsp desulfuricans DSM 642, version 2.01: 3 reactions and 1 gene.

1. Myo-Inositol 1-Phosphatase, EC 3.1.3.25
   H2O + 1D-myo-inositol 1-phosphate(2-) → myo-inositol + phosphate  (cytosol)
   Genes: g.207114.CDS.2768

2. Myo-Inositol 3-Phosphatase, EC 3.1.3.25
   H2O + 1D-myo-inositol 3-phosphate(2-) → myo-inositol + phosphate  (cytosol)
   Genes: g.207114.CDS.2768

3. Myo-Inositol 4-Phosphatase, EC 3.1.3.25
   H2O + 1D-myo-inositol 4-phosphate(2-) → myo-inositol + phosphate  (cytosol)
   Genes: g.207114.CDS.2768

Subsystem: Inositol phosphate metabolism